Marivivens sp. JLT3646

Carbohydrate-active enzymes of this genome, by CAZy family (locus or protein name [GenBank protein]).
Taxonomy ID: 1920883
Lineage: cellular organisms; Bacteria; Pseudomonadati; Pseudomonadota; Alphaproteobacteria; Rhodobacterales; Paracoccaceae; Marivivens group; Marivivens; unclassified Marivivens
Glycoside Hydrolases (GH) in 18 proteins; GlycosylTransferases (GT) in 36 proteins; Carbohydrate Esterases (CE) in 3 proteins; Carbohydrate-Binding Modules (CBM) in 3 proteins

GH2 (1): BSK21_10865 [APO88364.1]
GH3 (2): BSK21_09885 [APO87321.1]; BSK21_05405 [APO86534.1]
GH13 (1): BSK21_06860 [APO86769.1]
GH23 (4): BSK21_07020 [APO86799.1]; BSK21_11845 [APO87660.1]; BSK21_14865 [APO88183.1]; BSK21_00240 [APO85597.1]
GH36 (1): BSK21_10825 [APO87484.1]
GH63 (1): BSK21_03360 [APO86164.1]
GH102 (1): BSK21_14225 [APO88066.1]
GH103 (2): BSK21_13075 [APO87866.1]; BSK21_00315 [APO85610.1]
GH108 (1): BSK21_07535 [APO86893.1]
GH186 (1): BSK21_11630 [APO87622.1]
GH188 (1): BSK21_12405 [APO87759.1]
GHnc (2): BSK21_10765 [APO87474.1]; BSK21_00015 [APO85557.1]
GT2 (6): BSK21_11585 [APO87613.1]; BSK21_09740 (fragment) [APO87296.1]; BSK21_15205 [APO88493.1]; BSK21_11625 [APO87621.1]; BSK21_13910 [APO88010.1]; BSK21_02985 [APO86097.1]
GT4 (6): BSK21_15520 [APO88552.1]; BSK21_15210 [APO88494.1]; BSK21_13895 [APO88426.1]; BSK21_15505 [APO88549.1]; BSK21_11560 [APO87608.1]; BSK21_15460 [APO88599.1]
GT4+GT4 (1): BSK21_15485 [APO88546.1]
GT14 (2): BSK21_13885 [APO88006.1]; BSK21_02855 [APO86071.1]
GT19 (1): BSK21_06950 [APO86786.1]
GT21 (1): BSK21_02995 [APO86099.1]
GT25 (1): BSK21_08015 [APO86984.1]
GT26 (1): BSK21_11555 [APO87607.1]
GT28 (1): BSK21_04280 [APO86326.1]
GT30 (4): BSK21_04535 [APO86373.1]; BSK21_15390 [APO88528.1]; BSK21_13330 [APO88414.1]; BSK21_04540 [APO88270.1]
GT51 (3): BSK21_04975 [APO86453.1]; BSK21_00195 [APO85589.1]; BSK21_13805 [APO87993.1]
GT81 (1): BSK21_13315 [APO87909.1]
GT107+GT107 (1): BSK21_10020 [APO87346.1]
GT119 (2): BSK21_11045 [APO87520.1]; BSK21_04275 [APO88265.1]
GT121 (1): BSK21_15415 [APO88533.1]
GTnc (4): BSK21_15405 [APO88531.1]; BSK21_08035 [APO86987.1]; BSK21_08010 [APO86983.1]; BSK21_13890 [APO88007.1]
CE4 (1): BSK21_09080 [APO87178.1]
CE9 (1): BSK21_10385 [APO88355.1]
CE11 (1): BSK21_04320 [APO86333.1]
CBM50 (2): BSK21_07985 [APO86978.1]; BSK21_12850 [APO87826.1]
CBM50+CBM50 (1): BSK21_04830 [APO86428.1]